Translation factors in Kinneretia DAIF2

Genome GCF_015624425.1 (Betaproteobacteria); 13 of 21 orthologous groups present.

- SUI1, Translation initiation factor 1 (eIF-1/SUI1) (COG0023): G8A07_RS09830 (WP_195796831.1, 121 aa)
- TufA, Translation elongation factor EF-Tu, a GTPase (COG0050): G8A07_RS00385 (WP_195795174.1, 116 aa), G8A07_RS03840 (WP_195795791.1, 396 aa)
- Pth, Peptidyl-tRNA hydrolase (COG0193; EC 3.1.1.29): G8A07_RS22570 (WP_195794185.1, 224 aa)
  an N-acyl-L-alpha-aminoacyl-tRNA + H2O = an N-acyl-L-amino acid + a tRNA + H(+)
- PrfA, Protein chain release factor RF1 (COG0216): G8A07_RS06280 (WP_195796216.1, 359 aa)
- Efp, Translation elongation factor P (EF-P)/translation initiation factor 5A (eIF-5A) (COG0231): G8A07_RS17200 (WP_195793238.1, 184 aa)
- Tsf, Translation elongation factor EF-Ts (COG0264): G8A07_RS19515 (WP_195793652.1, 304 aa)
- InfC, Translation initiation factor IF-3 (COG0290): G8A07_RS19985 (WP_195797865.1, 181 aa)
- InfA, Translation initiation factor IF-1 (COG0361): G8A07_RS11595 (WP_195797138.1, 87 aa)
- FusA, Translation elongation factor EF-G, a GTPase (COG0480): G8A07_RS03905 (WP_195795801.1, 700 aa), G8A07_RS14330 (WP_195792724.1, 700 aa), G8A07_RS24570 (WP_195794540.1, 689 aa)
- InfB, Translation initiation factor IF-2, a GTPase (COG0532): G8A07_RS16520 (WP_195793122.1, 1000 aa)
- PrfB, Protein chain release factor PrfB (COG1186): G8A07_RS01725 (WP_195795419.1, 134 aa), G8A07_RS08295 (WP_195796569.1, 367 aa)
- SelB, Selenocysteine-specific translation elongation factor SelB (COG3276): G8A07_RS18910 (WP_195793544.1, 644 aa)
- PrfC, Peptide chain release factor RF-3 (COG4108): G8A07_RS01000 (WP_195795287.1, 548 aa)
Not found in this genome: SUI2 (COG1093), GCD2 (COG1184), eRF1 (COG1503), GCD7 (COG1601), TIF6 (COG1976), EFB1 (COG2092), TEF1 (COG5256), GCD11 (COG5257)
